Autophagy - other - Eupeodes corollae
KEGG pathway ecoe04136
Organism: Eupeodes corollae (Eukaryotes > Animals > Insects > Diptera)
Derived from the reference map by orthology, which does not show that the pathway is active here.
Class: Cellular Processes > Transport and catabolism

Interactions and regulation (reference wiring, genes placed by orthology):
- Key: -> activation, -| inhibition, => induced expression, =| repressed expression, --- binding, -+- dissociation, ..> indirect effect, -/- lost interaction, ... state change.
- 129944055 [RAPTOR] --- Tor
- Tor --- Lst8
- the complex of 129944055 [RAPTOR] + Tor + Lst8 -| the complex of Atg1 + 129939593 [ATG13] + Atg101 (phosphorylation)
- the complex of 129944055 [RAPTOR] + Tor + Lst8 -> Tap42
- Tap42 -> mts
- mts -| the complex of Atg1 + 129939593 [ATG13] + Atg101 (dephosphorylation)
- Atg1 -> 129939593 [ATG13]
- 129939593 [ATG13] --- Atg101
- Pi3K59F -> 1-Phosphatidyl-D-myo-inositol (phosphorylation)
- Atg10 -> Atg12
- Atg5 --- Atg12
- Atg16 --- the complex of Atg12 + Atg5
- the complex of Atg16 + Atg12 + Atg5 -> Atg8a (indirect effect)
- the complex of Atg16 + Atg12 + Atg5 -> Atg3
- Atg3 -> Atg8a
- Atg4a/Atg4b -> Atg8a
- Atg4a/Atg4b -| the complex of Atg8a + Phosphatidylethanolamine
- Atg7 -> Atg12; Atg8a

Genes:
- 129944055: uncharacterized protein LOC129944055 isoform X1 [K07204]
- Tor (129949332): serine/threonine-protein kinase Tor [K07203; EC 2.7.11.1]
- Lst8 (129945637): protein LST8 homolog [K08266]
- Atg1 (129941487): serine/threonine-protein kinase unc-51 [K08269; EC 2.7.11.1]
- 129939593: autophagy-related protein 13 homolog [K08331]
- Atg101 (129944043): autophagy-related protein 101 [K19730]
- Tap42 (129939662): immunoglobulin-binding protein 1 [K17606]
- mts (129948846): serine/threonine-protein phosphatase PP2A [K04382; EC 3.1.3.16]
- Atg9 (129946486): autophagy-related protein 9A [K17907]
- 129943094: autophagy-related protein 2 homolog B isoform X1 [K17906]
- Atg18a (129945799): WD repeat domain phosphoinositide-interacting protein 2 isoform X1 [K17908]
- Atg6 (129941128): beclin-1-like protein [K08334]
- Pi3K59F (129951324): phosphatidylinositol 3-kinase catalytic subunit type 3 [K00914; EC 2.7.1.137]
- Vps15 (129939871): phosphoinositide 3-kinase regulatory subunit 4 [K08333; EC 2.7.11.1]
- Atg12 (129946871): autophagy protein 12-like [K08336]
- Atg5 (129946976): autophagy protein 5 [K08339]
- Atg16 (129953725): autophagy-related protein 16 [K17890]
- Atg7 (129950327): ubiquitin-like modifier-activating enzyme ATG7 [K08337]
- Atg10 (129951191): ubiquitin-like-conjugating enzyme ATG10 [K17888]
- Atg3 (129942516): ubiquitin-like-conjugating enzyme ATG3 [K08343]
- Atg8a (129943148): gamma-aminobutyric acid receptor-associated protein [K08341]
- Atg4a (129951628): cysteine protease ATG4B [K08342; EC 3.4.22.-]
- Atg4b (129954128): cysteine protease ATG4D [K08342; EC 3.4.22.-]
